Organism: Musa acuminata
Source: MapMan bin assignment (PLAZA 5.0)

Genes assigned to this bin (2):
- Ma02_g17360
- Ma07_g13670

MapMan bin: Cell cycle organisation > mitosis and meiosis > meiotic recombination > meiotic crossover > class I interference-sensitive crossover pathway > accessory protein (HEI10/ZIP3)
Identifier: 13.3.5.5.1.8
Parent bin: Cell cycle organisation > mitosis and meiosis > meiotic recombination > meiotic crossover > class I interference-sensitive crossover pathway
